L-valine biosynthesis in [Clostridium] scindens ATCC 35704

Class: Amino-acid biosynthesis. Proteins placed by automatic annotation (unreviewed entries).

Sub-pathway: L-valine from pyruvate
Step 1 of 4: acetolactate synthase (EC 2.2.1.6). Genes: ilvB_1 (HDCHBGLK_02849, B0NB86), ilvH_2 (HDCHBGLK_03394, A0A494WQT3), ilvH_1 (HDCHBGLK_03144, A0A494WV39), ilvB_2 (HDCHBGLK_03395, A0A494WWS3)
  2 pyruvate + H(+) = (2S)-2-acetolactate + CO2 [RHEA:25249]
Step 2 of 4: ketol-acid reductoisomerase (NADP(+)) (EC 1.1.1.86); ketol-acid reductoisomerase [NAD(P)(+)] (EC 1.1.1.383). Genes: ilvC (HDCHBGLK_03143, B0NAC4)
  (2R)-2,3-dihydroxy-3-methylbutanoate + NADP(+) = (2S)-2-acetolactate + NADPH + H(+) [RHEA:22068]
  (2R,3R)-2,3-dihydroxy-3-methylpentanoate + NADP(+) = (S)-2-ethyl-2-hydroxy-3-oxobutanoate + NADPH + H(+) [RHEA:13493]
Step 3 of 4: dihydroxy-acid dehydratase (EC 4.2.1.9). Genes: ilvD (HDCHBGLK_02848, B0NB87)
  (2R)-2,3-dihydroxy-3-methylbutanoate = 3-methyl-2-oxobutanoate + H2O [RHEA:24809]
  (2R,3R)-2,3-dihydroxy-3-methylpentanoate = (S)-3-methyl-2-oxopentanoate + H2O [RHEA:27694]
Step 4 of 4: branched-chain-amino-acid transaminase (EC 2.6.1.42). Genes: ilvE (HDCHBGLK_03393, A0A494WSH4)
  L-isoleucine + 2-oxoglutarate = (S)-3-methyl-2-oxopentanoate + L-glutamate [RHEA:24801]
  L-leucine + 2-oxoglutarate = 4-methyl-2-oxopentanoate + L-glutamate [RHEA:18321]
  L-valine + 2-oxoglutarate = 3-methyl-2-oxobutanoate + L-glutamate [RHEA:24813]
